Organism: Arabidopsis thaliana
Source: MapMan bin assignment (MapMan store resource 532)

Steroid sulphotransferase (1):
- SOT12 (sulfotransferase 12)

Hydroxylase (1):
BAS1

Hydroxylase (1):
CYP72C1

Acyltransferase (1):
- BAT1

MapMan bin: Phytohormone action > brassinosteroid > conjugation and degradation
Identifier: 11.3.3
Parent bin: Phytohormone action > brassinosteroid
Child terms with annotated genes: Phytohormone action > brassinosteroid > conjugation and degradation > steroid sulphotransferase (1); Phytohormone action > brassinosteroid > conjugation and degradation > brassinosteroid hydroxylase (CYP72B) (1); Phytohormone action > brassinosteroid > conjugation and degradation > brassinosteroid hydroxylase (CYP72C) (1); Phytohormone action > brassinosteroid > conjugation and degradation > brassinosteroid acyltransferase (PIZZA) (1)
